Organism: Rattus norvegicus (translated from human by orthology)

Regulation collected from pathway and interaction resources:
Binding partners, no direction known: Exoc2 [HINT, HPRD; PMID 14525976, 33961781]; Exoc4 [HINT, InnateDB; PMID 17018283, 33961781]

Target: Exoc3
Identifier: Q62825
Protein name: Exocyst complex component 3